A KEGG organism pathway
Organism: Trichodesmium erythraeum (Prokaryotes > Bacteria > Cyanobacteriota > Trichodesmium)
Projected from a reference pathway through KEGG orthologs, so not all of it need apply to this organism.

Reactions:
  5-Oxopentanoate <=> Glutarate. 5-Oxopentanoate + NAD+ + H2O <=> Glutarate + NADH + H+ (R02401, EC 1.2.1.20). Catalysed by succinate-semialdehyde dehydrogenase / glutarate-semialdehyde dehydrogenase: Tery_1926.
  Enzyme N6-(dihydrolipoyl)lysine => Enzyme N6-(lipoyl)lysine. Enzyme N6-(dihydrolipoyl)lysine + NAD+ <=> Enzyme N6-(lipoyl)lysine + NADH + H+ (R07618, EC 1.8.1.4). Catalysed by dihydrolipoyl dehydrogenase: Tery_3171.
  4-Trimethylammoniobutanal => 4-Trimethylammoniobutanoate. 4-Trimethylammoniobutanal + NAD+ + H2O <=> 4-Trimethylammoniobutanoate + NADH + H+ (R03283, EC 1.2.1.3). Catalysed by aldehyde dehydrogenase (NAD+): Tery_2599, Tery_2652.
  4-Trimethylammoniobutanoate => Carnitine. 4-Trimethylammoniobutanoate + 2-Oxoglutarate + Oxygen <=> Carnitine + Succinate + CO2 (R02397, EC 1.14.11.1). Catalysed by gamma-butyrobetaine dioxygenase: Tery_0693, Tery_2451.

Name of this pathway: Lysine degradation - Trichodesmium erythraeum
KEGG pathway ter00310
Class: Metabolism > Amino acid metabolism
